Fatty acid degradation - Pyricularia grisea
KEGG pathway pgri00071
Organism: Pyricularia grisea (Eukaryotes > Fungi > Ascomycetes > Sordariomycetes)
Projected from a reference pathway through KEGG orthologs, so not all of it need apply to this organism.
Class: Metabolism > Lipid metabolism

## beta-Oxidation (module M00087, partly present)
1) Palmitoyl-CoA => trans-Hexadec-2-enoyl-CoA. Palmitoyl-CoA + FAD <=> trans-Hexadec-2-enoyl-CoA + FADH2 (R01279, EC 1.3.8.7). Catalysed by acyl-CoA dehydrogenase: PgNI_02826.
2) trans-Hexadec-2-enoyl-CoA <=> (S)-3-Hydroxyhexadecanoyl-CoA. (S)-3-Hydroxyhexadecanoyl-CoA <=> trans-Hexadec-2-enoyl-CoA + H2O (R04738, EC 4.2.1.17). Catalysed by enoyl-CoA hydratase: PgNI_09976, PgNI_11804, PgNI_04158.
3) (S)-3-Hydroxyhexadecanoyl-CoA <=> 3-Oxopalmitoyl-CoA. Reaction R04737. No gene is listed for this step.
4) 3-Oxopalmitoyl-CoA <=> Tetradecanoyl-CoA + Acetyl-CoA. Tetradecanoyl-CoA + Acetyl-CoA <=> CoA + 3-Oxopalmitoyl-CoA (R03991, EC 2.3.1.16). Catalysed by acetyl-CoA acyltransferase 1: PgNI_11126, PgNI_11964, PgNI_01558.
5) Tetradecanoyl-CoA => trans-Tetradec-2-enoyl-CoA. Tetradecanoyl-CoA + FAD <=> trans-Tetradec-2-enoyl-CoA + FADH2 (R03990, EC 1.3.8.7). Catalysed by acyl-CoA dehydrogenase: PgNI_02826.
6) trans-Tetradec-2-enoyl-CoA <=> (S)-3-Hydroxytetradecanoyl-CoA. (S)-3-Hydroxytetradecanoyl-CoA <=> trans-Tetradec-2-enoyl-CoA + H2O (R04740, EC 4.2.1.17). Catalysed by enoyl-CoA hydratase: PgNI_09976, PgNI_11804, PgNI_04158.
7) (S)-3-Hydroxytetradecanoyl-CoA <=> 3-Oxotetradecanoyl-CoA. Reaction R04739. No gene is listed for this step.
8) 3-Oxotetradecanoyl-CoA <=> Lauroyl-CoA + Acetyl-CoA. Lauroyl-CoA + Acetyl-CoA <=> CoA + 3-Oxotetradecanoyl-CoA (R03858, EC 2.3.1.16). Catalysed by acetyl-CoA acyltransferase 1: PgNI_11126, PgNI_11964, PgNI_01558.
9) Lauroyl-CoA => 2-trans-Dodecenoyl-CoA. Lauroyl-CoA + FAD <=> 2-trans-Dodecenoyl-CoA + FADH2 (R03857, EC 1.3.8.7). Catalysed by acyl-CoA dehydrogenase: PgNI_02826.
10) 2-trans-Dodecenoyl-CoA <=> (S)-3-Hydroxydodecanoyl-CoA. (S)-3-Hydroxydodecanoyl-CoA <=> 2-trans-Dodecenoyl-CoA + H2O (R04170, EC 4.2.1.17). Catalysed by enoyl-CoA hydratase: PgNI_09976, PgNI_11804, PgNI_04158.
11) (S)-3-Hydroxydodecanoyl-CoA <=> 3-Oxododecanoyl-CoA. Reaction R04741. No gene is listed for this step.
12) 3-Oxododecanoyl-CoA <=> Decanoyl-CoA + Acetyl-CoA. Decanoyl-CoA + Acetyl-CoA <=> CoA + 3-Oxododecanoyl-CoA (R04742, EC 2.3.1.16). Catalysed by acetyl-CoA acyltransferase 1: PgNI_11126, PgNI_11964, PgNI_01558.
13) Decanoyl-CoA => trans-Dec-2-enoyl-CoA. Decanoyl-CoA + FAD <=> trans-Dec-2-enoyl-CoA + FADH2 (R04754, EC 1.3.8.7). Catalysed by acyl-CoA dehydrogenase: PgNI_02826.
14) trans-Dec-2-enoyl-CoA <=> (S)-Hydroxydecanoyl-CoA. (S)-Hydroxydecanoyl-CoA <=> trans-Dec-2-enoyl-CoA + H2O (R04744, EC 4.2.1.17). Catalysed by enoyl-CoA hydratase: PgNI_09976, PgNI_11804, PgNI_04158.
15) (S)-Hydroxydecanoyl-CoA <=> 3-Oxodecanoyl-CoA. Reaction R04743. No gene is listed for this step.
16) 3-Oxodecanoyl-CoA <=> Octanoyl-CoA + Acetyl-CoA. Octanoyl-CoA + Acetyl-CoA <=> CoA + 3-Oxodecanoyl-CoA (R03778, EC 2.3.1.16). Catalysed by acetyl-CoA acyltransferase 1: PgNI_11126, PgNI_11964, PgNI_01558.
17) Octanoyl-CoA => trans-Oct-2-enoyl-CoA. Octanoyl-CoA + FAD <=> trans-Oct-2-enoyl-CoA + FADH2 (R03777, EC 1.3.8.7). Catalysed by acyl-CoA dehydrogenase: PgNI_02826.
18) trans-Oct-2-enoyl-CoA <=> (S)-3-Hydroxyoctanoyl-CoA. (S)-3-Hydroxyoctanoyl-CoA <=> trans-Oct-2-enoyl-CoA + H2O (R04746, EC 4.2.1.17). Catalysed by enoyl-CoA hydratase: PgNI_09976, PgNI_11804, PgNI_04158.
19) (S)-3-Hydroxyoctanoyl-CoA <=> 3-Oxooctanoyl-CoA. Reaction R04745. No gene is listed for this step.
20) 3-Oxooctanoyl-CoA <=> Hexanoyl-CoA + Acetyl-CoA. Hexanoyl-CoA + Acetyl-CoA <=> CoA + 3-Oxooctanoyl-CoA (R04747, EC 2.3.1.16). Catalysed by acetyl-CoA acyltransferase 1: PgNI_11126, PgNI_11964, PgNI_01558.
21) Hexanoyl-CoA => trans-Hex-2-enoyl-CoA. Hexanoyl-CoA + FAD <=> trans-Hex-2-enoyl-CoA + FADH2 (R04751, EC 1.3.8.5, 1.3.8.7). Catalysed by acyl-CoA dehydrogenase: PgNI_02826; short-chain 2-methylacyl-CoA dehydrogenase: PgNI_07255.
22) trans-Hex-2-enoyl-CoA <=> (S)-Hydroxyhexanoyl-CoA. (S)-Hydroxyhexanoyl-CoA <=> trans-Hex-2-enoyl-CoA + H2O (R04749, EC 4.2.1.17). Catalysed by enoyl-CoA hydratase: PgNI_09976, PgNI_11804, PgNI_04158.
23) (S)-Hydroxyhexanoyl-CoA <=> 3-Oxohexanoyl-CoA. Reaction R04748. No gene is listed for this step.
24) 3-Oxohexanoyl-CoA <=> Butanoyl-CoA + Acetyl-CoA. Acetyl-CoA + Butanoyl-CoA <=> CoA + 3-Oxohexanoyl-CoA (R01177, EC 2.3.1.16, 2.3.1.9). Catalysed by acetyl-CoA C-acetyltransferase: PgNI_00384, PgNI_03740; acetyl-CoA acyltransferase 1: PgNI_11126, PgNI_11964, PgNI_01558.
25) Butanoyl-CoA => Crotonoyl-CoA. Butanoyl-CoA + FAD <=> FADH2 + Crotonoyl-CoA (R01175, EC 1.3.8.7). Catalysed by acyl-CoA dehydrogenase: PgNI_02826; short-chain 2-methylacyl-CoA dehydrogenase: PgNI_07255.
26) Crotonoyl-CoA <=> (S)-3-Hydroxybutanoyl-CoA. (S)-3-Hydroxybutanoyl-CoA <=> Crotonoyl-CoA + H2O (R03026, EC 4.2.1.17). Catalysed by enoyl-CoA hydratase: PgNI_09976, PgNI_11804, PgNI_04158.
27) (S)-3-Hydroxybutanoyl-CoA <=> Acetoacetyl-CoA. Reaction R01975. No gene is listed for this step.
28) Acetoacetyl-CoA <=> Acetyl-CoA. 2 Acetyl-CoA <=> CoA + Acetoacetyl-CoA (R00238, EC 2.3.1.16, 2.3.1.9). Catalysed by acetyl-CoA C-acetyltransferase: PgNI_00384, PgNI_03740; acetyl-CoA acyltransferase 1: PgNI_11126, PgNI_11964, PgNI_01558.

## Further reactions
* Hexadecanoic acid <=> Palmitoyl-CoA. ATP + Hexadecanoic acid + CoA <=> AMP + Palmitoyl-CoA + Diphosphate (R01280, EC 6.2.1.3). Catalysed by long-chain-fatty-acid---CoA ligase: PgNI_07612, PgNI_01358, PgNI_03950.
* Glutaryl-CoA => Crotonoyl-CoA. Glutaryl-CoA + FAD <=> FADH2 + Crotonoyl-CoA + CO2 (R02487, EC 1.3.8.6). Catalysed by glutaryl-CoA dehydrogenase: PgNI_00995.
* cis,cis-3,6-Dodecadienoyl-CoA <=> trans,cis-Lauro-2,6-dienoyl-CoA (R04756, EC 5.3.3.8). Catalysed by Delta3-Delta2-enoyl-CoA isomerase: PgNI_08983.
* Primary alcohol <=> Aldehyde. Primary alcohol + NAD+ <=> Aldehyde + NADH + H+ (R00623, EC 1.1.1.1). Catalysed by S-(hydroxymethyl)glutathione dehydrogenase / alcohol dehydrogenase: PgNI_01873; alcohol dehydrogenase, propanol-preferring: PgNI_07057, PgNI_11179, PgNI_11544.
* Aldehyde <=> Fatty acid. Aldehyde + NAD+ + H2O <=> Fatty acid + NADH + H+ (R00631, EC 1.2.1.3). Catalysed by aldehyde dehydrogenase (NAD+): PgNI_07035, PgNI_08575, PgNI_09206, PgNI_00985, PgNI_01295.
* Fatty acid => alpha-Hydroxy fatty acid. [Reduced NADPH---hemoprotein reductase] + Fatty acid + Oxygen <=> alpha-Hydroxy fatty acid + [Oxidized NADPH---hemoprotein reductase] + H2O (R04121, EC 1.14.14.1). Catalysed by cytochrome P450 / NADPH-cytochrome P450 reductase: PgNI_06662, PgNI_09106, PgNI_09177, PgNI_11243, PgNI_11276.

## Modules complete in this genome
* beta-Oxidation, acyl-CoA synthesis (M00086)
